EMBL GEMs Sulfurihydrogenibium subterraneum DSM 15120: Membrane Lipid Metabolism
Organism: Sulfurihydrogenibium subterraneum DSM 15120
26 reactions and 8 genes.
The model file names no subsystems; reactions are grouped by the subsystem or pathway that their identifiers have in BiGG, VMH, KEGG or MetaCyc, so a group may be only a fragment of its pathway.

reaction | equation | compartment | EC | gene rule | PMID
ACCOAC: Acetyl-CoA carboxylase | Acetyl-CoA + ATP + Bicarbonate => ADP + H+ + Malonyl-CoA + Phosphate | cytosol | 6.4.1.2 | WP_028950163.1 and WP_028950242.1 and WP_028950329.1 and WP_028951099.1 | -
MCOATA: Malonyl-CoA-ACP transacylase | Acyl carrier protein + Malonyl-CoA <=> Coenzyme A + Malonyl-[acyl-carrier protein] | cytosol | 2.3.1.86 | WP_028950437.1 | -
KAS14: Beta-ketoacyl-ACP synthase | Acetyl-ACP + H+ + Malonyl-[acyl-carrier protein] => Acyl carrier protein + Acetoacetyl-ACP + CO2 | cytosol | 2.3.1.86 | WP_028950398.1 or WP_028951256.1 | -
ACOATA: Acetyl-CoA ACP transacylase | Acyl carrier protein + Acetyl-CoA <=> Acetyl-ACP + Coenzyme A | cytosol | 2.3.1.86 | WP_028950398.1 or WP_028951256.1 | -
KAS15: Beta-ketoacyl-ACP synthase (2) | Acetyl-CoA + H+ + Malonyl-[acyl-carrier protein] => Acetoacetyl-ACP + CO2 + Coenzyme A | cytosol | 2.3.1.180 | WP_028950398.1 or WP_028951256.1 | -
MACPD: Malonyl-ACP decarboxylase | H+ + Malonyl-[acyl-carrier protein] => Acetyl-ACP + CO2 | cytosol | 4.1.1.87 | WP_028950398.1 or WP_028951256.1 | -
ACOAD6f: Acyl-CoA dehydrogenase (tetradecanoyl-CoA) | Flavin adenine dinucleotide oxidized + Tetradecanoyl-CoA (n-C14:0CoA) <=> Flavin adenine dinucleotide reduced + Trans-Tetradec-2-enoyl-CoA | cytosol | 1.3.99.3 | - | -
CTECOAI6: 3-cis-2-trans-enoyl-CoA isomerase | Tetradecenoyl-CoA (n-C14:1CoA) <=> Trans-Tetradec-2-enoyl-CoA | cytosol | 5.3.3.8 | WP_084609413.1 | -
ACOAD8f: Acyl-CoA dehydrogenase (octadecanoyl-CoA) | Flavin adenine dinucleotide oxidized + Stearoyl-CoA (n-C18:0CoA) <=> Flavin adenine dinucleotide reduced + Trans-Octadec-2-enoyl-CoA | cytosol | - | - | -
CTECOAI8: 3-cis-2-trans-enoyl-CoA isomerase | Octadecenoyl-CoA (n-C18:1CoA) <=> Trans-Octadec-2-enoyl-CoA | cytosol | 5.3.3.8 | WP_084609413.1 | -
HACD1: 3-hydroxyacyl-CoA dehydrogenase (acetoacetyl-CoA) | Acetoacetyl-CoA + H+ + Nicotinamide adenine dinucleotide - reduced <=> (S)-3-Hydroxybutanoyl-CoA + Nicotinamide adenine dinucleotide | cytosol | 1.1.1.35 | - | -
HACD1i: 3-hydroxyacyl-CoA dehydrogenase (acetoacetyl-CoA) | (S)-3-Hydroxybutanoyl-CoA + Nicotinamide adenine dinucleotide => Acetoacetyl-CoA + H+ + Nicotinamide adenine dinucleotide - reduced | cytosol | 1.1.1.35 | WP_084609413.1 | -
HACD2: 3-hydroxyacyl-CoA dehydrogenase (3-oxohexanoyl-CoA) | 3-Oxohexanoyl-CoA + H+ + Nicotinamide adenine dinucleotide - reduced <=> (S)-3-Hydroxyhexanoyl-CoA + Nicotinamide adenine dinucleotide | cytosol | 1.1.1.35 | - | -
HACD2i: 3-hydroxyacyl-CoA dehydrogenase (3-oxohexanoyl-CoA) | (S)-3-Hydroxyhexanoyl-CoA + Nicotinamide adenine dinucleotide => 3-Oxohexanoyl-CoA + H+ + Nicotinamide adenine dinucleotide - reduced | cytosol | 1.1.1.35 | WP_084609413.1 | -
HACD3: 3-hydroxyacyl-CoA dehydrogenase (3-oxooctanoyl-CoA) | 3-Oxooctanoyl-CoA + H+ + Nicotinamide adenine dinucleotide - reduced <=> (S)-3-Hydroxyoctanoyl-CoA + Nicotinamide adenine dinucleotide | cytosol | 1.1.1.35 | - | -
HACD3i: 3-hydroxyacyl-CoA dehydrogenase (3-oxooctanoyl-CoA) | (S)-3-Hydroxyoctanoyl-CoA + Nicotinamide adenine dinucleotide => 3-Oxooctanoyl-CoA + H+ + Nicotinamide adenine dinucleotide - reduced | cytosol | 1.1.1.35 | WP_084609413.1 | -
HACD4: 3-hydroxyacyl-CoA dehydrogenase (3-oxodecanoyl-CoA) | 3-Oxodecanoyl-CoA + H+ + Nicotinamide adenine dinucleotide - reduced <=> (S)-3-Hydroxydecanoyl-CoA + Nicotinamide adenine dinucleotide | cytosol | 1.1.1.35 | - | -
HACD4i: 3-hydroxyacyl-CoA dehydrogenase (3-oxodecanoyl-CoA) | (S)-3-Hydroxydecanoyl-CoA + Nicotinamide adenine dinucleotide => 3-Oxodecanoyl-CoA + H+ + Nicotinamide adenine dinucleotide - reduced | cytosol | 1.1.1.35 | WP_084609413.1 | -
HACD5: 3-hydroxyacyl-CoA dehydrogenase (3-oxododecanoyl-CoA) | 3-Oxododecanoyl-CoA + H+ + Nicotinamide adenine dinucleotide - reduced <=> (S)-3-Hydroxydodecanoyl-CoA + Nicotinamide adenine dinucleotide | cytosol | 1.1.1.35 | - | -
HACD5i: 3-hydroxyacyl-CoA dehydrogenase (3-oxododecanoyl-CoA) | (S)-3-Hydroxydodecanoyl-CoA + Nicotinamide adenine dinucleotide => 3-Oxododecanoyl-CoA + H+ + Nicotinamide adenine dinucleotide - reduced | cytosol | 1.1.1.35 | WP_084609413.1 | -
HACD6: 3-hydroxyacyl-CoA dehydrogenase (3-oxotetradecanoyl-CoA) | 3-Oxotetradecanoyl-CoA + H+ + Nicotinamide adenine dinucleotide - reduced <=> (S)-3-Hydroxytetradecanoyl-CoA + Nicotinamide adenine dinucleotide | cytosol | 1.1.1.35 | - | -
HACD6i: 3-hydroxyacyl-CoA dehydrogenase (3-oxotetradecanoyl-CoA) | (S)-3-Hydroxytetradecanoyl-CoA + Nicotinamide adenine dinucleotide => 3-Oxotetradecanoyl-CoA + H+ + Nicotinamide adenine dinucleotide - reduced | cytosol | 1.1.1.35 | WP_084609413.1 | -
HACD7: 3-hydroxyacyl-CoA dehydrogenase (3-oxohexadecanoyl-CoA) | 3-Oxohexadecanoyl-CoA + H+ + Nicotinamide adenine dinucleotide - reduced <=> (S)-3-Hydroxyhexadecanoyl-CoA + Nicotinamide adenine dinucleotide | cytosol | 1.1.1.35 | - | -
HACD7i: 3-hydroxyacyl-CoA dehydrogenase (3-oxohexadecanoyl-CoA) | (S)-3-Hydroxyhexadecanoyl-CoA + Nicotinamide adenine dinucleotide => 3-Oxohexadecanoyl-CoA + H+ + Nicotinamide adenine dinucleotide - reduced | cytosol | 1.1.1.35 | WP_084609413.1 | -
HACD8: 3-hydroxyacyl-CoA dehydrogenase (3-oxooctadecanoyl-CoA), peroxisomal | 3-Oxooctadecanoyl-CoA + H+ + Nicotinamide adenine dinucleotide - reduced <=> (S)-3-Hydroxyoctadecanoyl-CoA + Nicotinamide adenine dinucleotide | cytosol | 1.1.1.35 | - | -
HACD8i: 3-hydroxyacyl-CoA dehydrogenase (3-oxooctadecanoyl-CoA) | (S)-3-Hydroxyoctadecanoyl-CoA + Nicotinamide adenine dinucleotide => 3-Oxooctadecanoyl-CoA + H+ + Nicotinamide adenine dinucleotide - reduced | cytosol | 1.1.1.35 | WP_084609413.1 | -